7,8-dihydroneopterin triphosphate biosynthesis in Plasmodium ovale wallikeri

Class: Cofactor biosynthesis. Proteins placed by automatic annotation (unreviewed entries).

Sub-pathway: 7,8-dihydroneopterin triphosphate from GTP
Step 1 of 1: GTP cyclohydrolase I (EC 3.5.4.16). Genes: POVWA1_058690 (A0A1A8ZZM5)
  GTP + H2O = 7,8-dihydroneopterin 3'-triphosphate + formate + H(+) [RHEA:17473]
